Organism: Nasonia vitripennis. Proteins placed by automatic annotation (unreviewed entries).

Sub-pathway: glutaryl-CoA from L-lysine
Step 1 of 6: saccharopine dehydrogenase (NADP(+), L-lysine-forming) (EC 1.5.1.8); saccharopine dehydrogenase (NAD(+), L-glutamate-forming) (EC 1.5.1.9). Genes: A0A515I574, 100123521 (A0A7M7G8H4), A0A7S5QKQ7
  L-saccharopine + NADP(+) + H2O = L-lysine + 2-oxoglutarate + NADPH + H(+) [RHEA:19373]
  L-saccharopine + NAD(+) + H2O = (S)-2-amino-6-oxohexanoate + L-glutamate + NADH + H(+) [RHEA:24520]
Step 1 of 6: saccharopine dehydrogenase (NAD(+), L-glutamate-forming) (EC 1.5.1.9); saccharopine dehydrogenase (NADP(+), L-lysine-forming) (EC 1.5.1.8). Genes: 100123521 (A0A7M7ITI0)
  L-saccharopine + NAD(+) + H2O = (S)-2-amino-6-oxohexanoate + L-glutamate + NADH + H(+) [RHEA:24520]
  L-saccharopine + NADP(+) + H2O = L-lysine + 2-oxoglutarate + NADPH + H(+) [RHEA:19373]

Not placed at a step:
Other members. Genes: 100120735 (A0A7M7G6E5)

Pathway: L-lysine degradation via saccharopine pathway (amino-acid degradation) in Nasonia vitripennis.
